One subsystem of EMBL GEMs Polaribacter irgensii 23 P, a genome-scale metabolic model of Polaribacter irgensii 23 P: 3 reactions and 1 gene.
The model file names no subsystems; reactions are grouped by the subsystem or pathway that their identifiers have in BiGG, VMH, KEGG or MetaCyc, so a group may be only a fragment of its pathway.

- Reduced FMN + O2 + Taurine -> Aminoacetaldehyde + FMN + H+ + H2O + Sulfite in the cytosol. FMNH2 dependent monooxygenase, no gene assigned.
- Aminoacetaldehyde + H2O + NAD+ -> Glycine + 2 H+ + NADH in the cytosol. Aminoacetaldehyde oxidation, encoded by WP_004570841.1.
- 2 Reduced glutathione + Thiosulfate <-> Oxidized glutathione + Hydrogen sulfide + Sulfite in the cytosol. Thiosulfate Reductase (EC 2.8.1.3), no gene assigned.

Subsystem: Sulfur metabolism